Ubiquinone biosynthesis in Drechslerella stenobrocha 248

Class: Cofactor biosynthesis. Proteins placed by automatic annotation (unreviewed entries).

Member: 2-methoxy-6-polyprenyl-1,4-benzoquinol methylase (EC 2.1.1.201). Genes: COQ5 (DRE_03839, W7I361)
  a 2-methoxy-6-(all-trans-polyprenyl)benzene-1,4-diol + S-adenosyl-L-methionine = a 5-methoxy-2-methyl-3-(all-trans-polyprenyl)benzene-1,4-diol + S-adenosyl-L-homocysteine + H(+) [RHEA:28286]
Member: 3-demethylubiquinol 3-O-methyltransferase (EC 2.1.1.64); polyprenyldihydroxybenzoate methyltransferase (EC 2.1.1.114). Genes: COQ3 (DRE_06427, W7HNS3)
  a 3-demethylubiquinol + S-adenosyl-L-methionine = a ubiquinol + S-adenosyl-L-homocysteine + H(+) [RHEA:44380]
  a 3-demethylubiquinone + S-adenosyl-L-methionine = a ubiquinone + S-adenosyl-L-homocysteine [RHEA:81215]
  a 3,4-dihydroxy-5-(all-trans-polyprenyl)benzoate + S-adenosyl-L-methionine = a 4-hydroxy-3-methoxy-5-(all-trans-polyprenyl)benzoate + S-adenosyl-L-homocysteine + H(+) [RHEA:44452]
Member: 4-hydroxy-3-polyprenylbenzoate 5-hydroxylase (EC 1.14.15.45); 2-methoxy-6-polyprenylphenol 4-hydroxylase (EC 1.14.15.46). Genes: COQ6 (DRE_05979, W7HYJ7)
  a 4-hydroxy-3-(all-trans-polyprenyl)benzoate + 2 reduced [2Fe-2S]-[ferredoxin] + O2 + 2 H(+) = a 3,4-dihydroxy-5-(all-trans-polyprenyl)benzoate + 2 oxidized [2Fe-2S]-[ferredoxin] + H2O [RHEA:81195]
  a 2-methoxy-6-(all-trans-polyprenyl)phenol + 2 reduced [2Fe-2S]-[ferredoxin] + O2 + 2 H(+) = a 2-methoxy-6-(all-trans-polyprenyl)benzene-1,4-diol + 2 oxidized [2Fe-2S]-[ferredoxin] + H2O [RHEA:81183]
Other members. Genes: DRE_02878 (W7HUY4)
